A KEGG organism pathway
Organism: Desulfitobacterium nosdiversum (Prokaryotes > Bacteria > Clostridia > Desulfitobacterium)
Genes are placed on KEGG's reference pathway by orthology. The organism may not use every step.
Only part of this genome's gene assignments is listed here.

[Genes]
  citF (ACHOLT_01205): citrate lyase subunit alpha / citrate CoA-transferase [K01643; EC 2.8.3.10]
  rpoN (ACHOLT_04545): RNA polymerase sigma-54 factor [K03092]
  spo0A (ACHOLT_14675): two-component system, response regulator, stage 0 sporulation protein A [K07699]

Name of this pathway: Two-component system - Desulfitobacterium nosdiversum
KEGG pathway dns02020
Class: Environmental Information Processing > Signal transduction
